EMBL GEMs Marinibacterium profundimaris 22II1 22F33: Sulfur metabolism
Organism: Marinibacterium profundimaris 22II1 22F33
3 reactions and 4 genes.
The model file names no subsystems; reactions are grouped by the subsystem or pathway that their identifiers have in BiGG, VMH, KEGG or MetaCyc, so a group may be only a fragment of its pathway.

reaction | equation | compartment | EC | gene rule | PMID
APSR: Adenosine 5'-phosphosulfate reductase; | Adenosine 5'-phosphosulfate + Reduced thioredoxin → AMP + 2 H+ + Sulfite + Oxidized thioredoxin | cytosol | 1.8.4.10 | WP_088648512.1 | -
SULRi: Sulfite reductase (NADPH2) | 5 H+ + 3 NADPH + Sulfite → 3 H2O + Hydrogen sulfide + 3 NADP+ | cytosol | 1.8.1.2 | WP_088648511.1 and WP_088648999.1 | -
FDMOtau: FMNH2 dependent monooxygenase | Reduced FMN + O2 + Taurine → Aminoacetaldehyde + FMN + H+ + H2O + Sulfite | cytosol | - | WP_088649840.1 | -

Genes: WP_088648512.1, WP_088649840.1, WP_088648511.1, WP_088648999.1